One subsystem of EMBL GEMs Williamsia sterculiae CPCC 203464, a genome-scale metabolic model of Williamsia sterculiae CPCC 203464: 41 reactions.
The model file names no subsystems; reactions are grouped by the subsystem or pathway that their identifiers have in BiGG, VMH, KEGG or MetaCyc, so a group may be only a fragment of its pathway.

- 3 Hydroxyphenylacetic acid [extracellular space] ⇌ 3 Hydroxyphenylacetic acid [periplasm]. 3 hydroxyphenylacetic acid transport via diffusion extracellular to periplasm, no gene assigned.
- L-alanine-D-glutamate-meso-2,6-diaminoheptanedioate-D-alanine [extracellular space] ⇌ L-alanine-D-glutamate-meso-2,6-diaminoheptanedioate-D-alanine [periplasm]. LalaDgluMdapDala (pentapeptide) transport via diffusion (extracellular to periplasm), no gene assigned.
- 5-Dehydro-D-gluconate [extracellular space] ⇌ 5-Dehydro-D-gluconate [periplasm]. 5-Dehydro-D-gluconate transport via diffusion (extracellular to periplasm), no gene assigned.
- Acetate [extracellular space] ⇌ Acetate [periplasm]. Acetate transport via diffusion (extracellular to periplasm), no gene assigned.
- Allantoin [extracellular space] ⇌ Allantoin [periplasm]. Allantoin transport via diffusion (extracellular to periplasm), no gene assigned.
- N-Acetyl-D-glucosamine(anhydrous)N-Acetylmuramic acid [extracellular space] ⇌ N-Acetyl-D-glucosamine(anhydrous)N-Acetylmuramic acid [periplasm]. GlcNAc-anhMurNAc transport via diffusion (extracellular to periplasm), no gene assigned.
- Butanesulfonate [extracellular space] ⇌ Butanesulfonate [periplasm]. Butanesulfonate transport via diffusion (extracellular to periplasm), no gene assigned.
- Cadmium [extracellular space] ⇌ Cadmium [periplasm]. Cadmium (Cd+2) transport via diffusion (extracellular to periplasm), no gene assigned.
- Chloride [extracellular space] ⇌ Chloride [periplasm]. Chloride (Cl-1) transport via diffusion (extracellular to periplasm), no gene assigned.
- Co2+ [extracellular space] ⇌ Co2+ [periplasm]. Cobalt (Co+2) transport via diffusion (extracellular to periplasm), no gene assigned.
- L-Carnitine [extracellular space] ⇌ L-Carnitine [periplasm]. L-carnitine transport via diffusion (extracellular to periplasm), no gene assigned.
- D-Alanine [extracellular space] ⇌ D-Alanine [periplasm]. D-Alanine transport via diffusion (extracellular to periplasm), no gene assigned.
- Decanoate (n-C10:0) [extracellular space] ⇌ Decanoate (n-C10:0) [periplasm]. Decanoate transport via diffusion (extracellular to periplasm), no gene assigned.
- Ethanesulfonate [extracellular space] ⇌ Ethanesulfonate [periplasm]. Ethanesulfonate transport via diffusion (extracellular to periplasm), no gene assigned.
- Fe2+ [extracellular space] ⇌ Fe2+ [periplasm]. Iron (II) transport via diffusion (extracellular to periplasm), no gene assigned.
- D-Fructose [extracellular space] ⇌ D-Fructose [periplasm]. D-fructose transport via diffusion (extracellular to periplasm), no gene assigned.
- Fumarate [extracellular space] ⇌ Fumarate [periplasm]. Fumarate transport via diffusion (extracellular to periplasm), no gene assigned.
- D-Glucarate [extracellular space] ⇌ D-Glucarate [periplasm]. D-glucarate transport via diffusion (extracellular to periplasm), no gene assigned.
- D-Glucose [extracellular space] ⇌ D-Glucose [periplasm]. Glucose transport via diffusion (extracellular to periplasm), no gene assigned.
- D-Glucuronate [extracellular space] ⇌ D-Glucuronate [periplasm]. D-glucuronat transport via diffusion (extracellular to periplasm), no gene assigned.
- Glycine betaine [extracellular space] ⇌ Glycine betaine [periplasm]. Glycine betaine transport via diffusion (extracellular to periplasm), no gene assigned.
- H2O [extracellular space] ⇌ H2O [periplasm]. H2O transport via diffusion (extracellular to periplasm), spontaneous (no gene).
- Isocitrate [extracellular space] ⇌ Isocitrate [periplasm]. Citrate transport via diffusion extracellular to periplasm, no gene assigned.
- Myo-Inositol [extracellular space] ⇌ Myo-Inositol [periplasm]. Inositol transport via diffusion (extracellular to periplasm), no gene assigned.
- Isethionic acid [extracellular space] ⇌ Isethionic acid [periplasm]. Isethionate transport via diffusion (extracellular to periplasm), no gene assigned.
- Potassium [extracellular space] ⇌ Potassium [periplasm]. Potassium transport via diffusion (extracellular to periplasm), no gene assigned.
- Methanol [extracellular space] ⇌ Methanol [periplasm]. Methanol transport via diffusion (extracellular to periplasm), no gene assigned.
- Magnesium [extracellular space] ⇌ Magnesium [periplasm]. Magnesium (Mg+2) transport via diffusion (extracellular to periplasm), no gene assigned.
- Ammonium [extracellular space] ⇌ Ammonium [periplasm]. Ammonia transport via diffusion (extracellular to periplasm), spontaneous (no gene).
- Nickel [extracellular space] ⇌ Nickel [periplasm]. Nickel transport via diffusion (extracellular to periplasm), no gene assigned.
- Oxaloacetate [extracellular space] ⇌ Oxaloacetate [periplasm]. Oxaloacetate transport via diffusion extracellular to periplasm (EC 5.3.2.2), no gene assigned.
- Octanoate (n-C8:0) [extracellular space] ⇌ Octanoate (n-C8:0) [periplasm]. Octanoate transport via diffusion (extracellular to periplasm), no gene assigned.
- Orotate [extracellular space] ⇌ Orotate [periplasm]. Orotate transport via diffusion (extracellular to periplasm), no gene assigned.
- Phenylacetaldehyde [extracellular space] ⇌ Phenylacetaldehyde [periplasm]. Phenethylacetaldehyde transport via diffusion (extracellular to periplasm), no gene assigned.
- L-Proline [extracellular space] ⇌ L-Proline [periplasm]. L-proline transport via diffusion (extracellular to periplasm), no gene assigned.
- Putrescine [extracellular space] ⇌ Putrescine [periplasm]. Putrescine transport via diffusion (extracellular to periplasm), no gene assigned.
- Shikimate [extracellular space] ⇌ Shikimate [periplasm]. Shikimate transport via diffusion (extracellular to periplasm), no gene assigned.
- Sulfoacetate [extracellular space] ⇌ Sulfoacetate [periplasm]. Sulfoaceate transport via diffusion (extracellular to periplasm), no gene assigned.
- L-tartrate [extracellular space] ⇌ L-tartrate [periplasm]. Tartrate transport via diffusion (extracellular to periplasm), no gene assigned.
- L-Threonine [extracellular space] ⇌ L-Threonine [periplasm]. L-threonine transport via diffusion (extracellular to periplasm), no gene assigned.
- L-Tyrosine [extracellular space] ⇌ L-Tyrosine [periplasm]. L-tyrosine transport via diffusion (extracellular to periplasm), no gene assigned.

Subsystem: Transport, Outer Membrane Porin